Ubiquinone and other terpenoid-quinone biosynthesis - Corynebacterium propinquum
KEGG pathway cprp00130
Organism: Corynebacterium propinquum (Prokaryotes > Bacteria > Actinomycetota > Corynebacterium)
Projected from a reference pathway through KEGG orthologs, so not all of it need apply to this organism.
Class: Metabolism > Metabolism of cofactors and vitamins

Menaquinone biosynthesis, chorismate (+ polyprenyl-PP) => menaquinol (module M00116, partly present):
1) Chorismate <=> Isochorismate (R01717, EC 5.4.4.2). Catalysed by isochorismate synthase: I6I69_06940, I6I69_10300.
2) Isochorismate => 2-Succinyl-5-enolpyruvyl-6-hydroxy-3-cyclohexene-1-carboxylate. Isochorismate + 2-Oxoglutarate <=> 2-Succinyl-5-enolpyruvyl-6-hydroxy-3-cyclohexene-1-carboxylate + CO2 (R08165, EC 2.2.1.9). Catalysed by 2-succinyl-5-enolpyruvyl-6-hydroxy-3-cyclohexene-1-carboxylate synthase: I6I69_03795.
3) 2-Succinyl-5-enolpyruvyl-6-hydroxy-3-cyclohexene-1-carboxylate => (1R,6R)-6-Hydroxy-2-succinylcyclohexa-2,4-diene-1-carboxylate. Reaction R08166. No gene is listed for this step.
4) (1R,6R)-6-Hydroxy-2-succinylcyclohexa-2,4-diene-1-carboxylate => 2-Succinylbenzoate. 2-Succinylbenzoate + H2O <=> (1R,6R)-6-Hydroxy-2-succinylcyclohexa-2,4-diene-1-carboxylate (R04031, EC 4.2.1.113). Catalysed by o-succinylbenzoate synthase: I6I69_03810.
5) 2-Succinylbenzoate => 2-Succinylbenzoyl-CoA. ATP + 2-Succinylbenzoate + CoA <=> AMP + Diphosphate + 2-Succinylbenzoyl-CoA (R04030, EC 6.2.1.26). Catalysed by o-succinylbenzoate---CoA ligase: I6I69_03820.
6) 2-Succinylbenzoyl-CoA <=> 1,4-Dihydroxy-2-naphthoyl-CoA. 2-Succinylbenzoyl-CoA <=> 1,4-Dihydroxy-2-naphthoyl-CoA + H2O (R07263, EC 4.1.3.36). Catalysed by naphthoate synthase: I6I69_03815.
7) 1,4-Dihydroxy-2-naphthoyl-CoA => 1,4-Dihydroxy-2-naphthoate. Reaction R07262. No gene is listed for this step.
8) 1,4-Dihydroxy-2-naphthoate + all-trans-Polyprenyl diphosphate => Demethylmenaquinol. all-trans-Polyprenyl diphosphate + 1,4-Dihydroxy-2-naphthoate <=> Demethylmenaquinol + Diphosphate + CO2 (R10757, EC 2.5.1.74). Catalysed by 1,4-dihydroxy-2-naphthoate polyprenyltransferase: I6I69_03830.
9) Demethylmenaquinol => Menaquinol. Demethylmenaquinol + S-Adenosyl-L-methionine <=> Menaquinol + S-Adenosyl-L-homocysteine (R09736, EC 2.1.1.163). Catalysed by demethylmenaquinone methyltransferase / 2-methoxy-6-polyprenyl-1,4-benzoquinol methylase: I6I69_03780.

Further reactions:
2-Methoxy-6-all-trans-polyprenyl-1,4-benzoquinol => 5-Methoxy-2-methyl-3-(all-trans-polyprenyl)benzene-1,4-diol. S-Adenosyl-L-methionine + 2-Methoxy-6-all-trans-polyprenyl-1,4-benzoquinol <=> S-Adenosyl-L-homocysteine + 5-Methoxy-2-methyl-3-(all-trans-polyprenyl)benzene-1,4-diol (R09737, EC 2.1.1.201). Catalysed by demethylmenaquinone methyltransferase / 2-methoxy-6-polyprenyl-1,4-benzoquinol methylase: I6I69_03780.
2-Polyprenyl-6-methoxy-1,4-benzoquinone + S-Adenosyl-L-methionine <=> 2-Polyprenyl-3-methyl-6-methoxy-1,4-benzoquinone + S-Adenosyl-L-homocysteine (R08774). Catalysed by demethylmenaquinone methyltransferase / 2-methoxy-6-polyprenyl-1,4-benzoquinol methylase: I6I69_03780.
